Pyruvate oxidation in Ktedonosporobacter rubrisoli SCAWS-G2

Genome GCF_004208415.1 (Chloroflexota); 6 of 10 orthologous groups present.

- AcoB, Pyruvate/2-oxoglutarate/acetoin dehydrogenase complex, dehydrogenase (E1) component, beta subunit (COG0022; EC 1.2.4.1): EPA93_RS22055 (WP_129889584.1, 349 aa), EPA93_RS26435 (WP_207229213.1, 325 aa), EPA93_RS36420 (WP_129892228.1, 332 aa), EPA93_RS39065 (WP_129892715.1, 340 aa), EPA93_RS39155 (WP_129892731.1, 331 aa), EPA93_RS40235 (WP_129892936.1, 330 aa), EPA93_RS46670 (WP_129894121.1, 698 aa)
  N(6)-[(R)-lipoyl]-L-lysyl-[protein] + pyruvate + H(+) = N(6)-[(R)-S(8)-acetyldihydrolipoyl]-L-lysyl-[protein] + CO2
- AceF, Pyruvate/2-oxoglutarate dehydrogenase complex, dihydrolipoamide acyltransferase (E2) component (COG0508; EC 2.3.1.12): EPA93_RS22060 (WP_129889585.1, 473 aa), EPA93_RS26430 (WP_129890387.1, 432 aa), EPA93_RS36415 (WP_129892227.1, 441 aa), EPA93_RS39055 (WP_129892713.1, 447 aa), EPA93_RS39150 (WP_129892730.1, 437 aa), EPA93_RS40240 (WP_129892937.1, 453 aa), EPA93_RS47380 (WP_129894248.1, 427 aa)
  N(6)-[(R)-dihydrolipoyl]-L-lysyl-[protein] + acetyl-CoA = N(6)-[(R)-S(8)-acetyldihydrolipoyl]-L-lysyl-[protein] + CoA
- PorA, Pyruvate:ferredoxin oxidoreductase or related 2-oxoacid:ferredoxin oxidoreductase, alpha subunit (COG0674; EC 1.2.7.1): EPA93_RS41860 (WP_129893250.1, 584 aa)
  2 oxidized [2Fe-2S]-[ferredoxin] + pyruvate + CoA = 2 reduced [2Fe-2S]-[ferredoxin] + acetyl-CoA + CO2 + H(+)
- PorB, Pyruvate:ferredoxin oxidoreductase or related 2-oxoacid:ferredoxin oxidoreductase, beta subunit (COG1013; EC 1.2.7.1): EPA93_RS41855 (WP_165423749.1, 280 aa)
  2 oxidized [2Fe-2S]-[ferredoxin] + pyruvate + CoA = 2 reduced [2Fe-2S]-[ferredoxin] + acetyl-CoA + CO2 + H(+)
- PorG, Pyruvate:ferredoxin oxidoreductase or related 2-oxoacid:ferredoxin oxidoreductase, gamma subunit (COG1014; EC 1.2.7.1): EPA93_RS41860 (WP_129893250.1, 584 aa)
  2 oxidized [2Fe-2S]-[ferredoxin] + pyruvate + CoA = 2 reduced [2Fe-2S]-[ferredoxin] + acetyl-CoA + CO2 + H(+)
- AcoA, TPP-dependent pyruvate or acetoin dehydrogenase subunit alpha (COG1071; EC 1.2.4.1): EPA93_RS22050 (WP_129889583.1, 324 aa), EPA93_RS26440 (WP_129890388.1, 359 aa), EPA93_RS36425 (WP_129892229.1, 341 aa), EPA93_RS39070 (WP_129892716.1, 331 aa), EPA93_RS39160 (WP_129892732.1, 343 aa), EPA93_RS40230 (WP_129892935.1, 364 aa), EPA93_RS46665 (WP_165423861.1, 306 aa), EPA93_RS46670 (WP_129894121.1, 698 aa)
  N(6)-[(R)-lipoyl]-L-lysyl-[protein] + pyruvate + H(+) = N(6)-[(R)-S(8)-acetyldihydrolipoyl]-L-lysyl-[protein] + CO2
Not found in this genome: PorD (COG1144), PflD (COG1882), AceE (COG2609), PDC1 (COG3961)
